Cysteine biosynthesis in Amphibacillus xylanus NBRC 15112

Genome GCF_000307165.1 (Bacilli); 2 of 8 orthologous groups present.

- CysE, Serine acetyltransferase (COG1045; EC 2.3.1.30): AXY_RS00585 (WP_041450060.1, 219 aa)
  L-serine + acetyl-CoA = O-acetyl-L-serine + CoA
- CysK, Cysteine synthase (COG0031; EC 2.5.1.47): AXY_RS00435 (WP_015008825.1, 307 aa)
  O-acetyl-L-serine + hydrogen sulfide = L-cysteine + acetate
Not found in this genome: CysN (COG2895), MET3 (COG2046), CysC (COG0529), CysH (COG0175), CysJ (COG0369), CysI (COG0155)
